7-cyano-7-deazaguanine biosynthesis in Duganella vulcania

Class: Purine metabolism. Proteins placed by automatic annotation (unreviewed entries).

Member: 6-carboxytetrahydropterin synthase (EC 4.1.2.50). Genes: queD (GTP81_04105, A0A845HBB2)
  7,8-dihydroneopterin 3'-triphosphate + H2O = 6-carboxy-5,6,7,8-tetrahydropterin + triphosphate + acetaldehyde + 2 H(+) [RHEA:27966]
Member: 7-carboxy-7-deazaguanine synthase (EC 4.3.99.3). Genes: queE (GTP81_04100, A0A845HCE0)
  6-carboxy-5,6,7,8-tetrahydropterin + H(+) = 7-carboxy-7-carbaguanine + NH4(+) [RHEA:27974]
Member: 7-cyano-7-deazaguanine synthase (EC 6.3.4.20). Genes: queC (GTP81_28290, A0A845HT17)
  7-carboxy-7-carbaguanine + NH4(+) + 2 ATP = 7-cyano-7-carbaguanine + 2 AMP + 2 diphosphate + 2 H(+) [RHEA:27982]
